A KEGG organism pathway
Organism: Hahella chejuensis (Prokaryotes > Bacteria > other Gammaproteobacteria > Hahella)
Genes are placed on KEGG's reference pathway by orthology. The organism may not use every step.

## Reactions
L-4-Hydroxyphenylglycine + L-Arginine + L-Serine => Nocardicin G. 5 ATP + 3 L-4-Hydroxyphenylglycine + L-Arginine + L-Serine + H2O <=> 5 AMP + 5 Diphosphate + Nocardicin G + L-4-Hydroxyphenylglycyl-L-arginine (R10880). Catalysed by MbtH protein: HCH_03820.
L-Aspartate => 4-Phospho-L-aspartate. ATP + L-Aspartate <=> ADP + 4-Phospho-L-aspartate (R00480, EC 2.7.2.4). Catalysed by aspartate kinase: HCH_05208.
Sulfate => Adenylyl sulfate. ATP + Sulfate <=> Diphosphate + Adenylyl sulfate (R00529, EC 2.7.7.4). Catalysed by sulfate adenylyltransferase subunit 1: HCH_05344; sulfate adenylyltransferase subunit 2: HCH_05342.
Pyruvate + L-Aspartate 4-semialdehyde => (2S,4S)-4-Hydroxy-2,3,4,5-tetrahydrodipicolinate. L-Aspartate 4-semialdehyde + Pyruvate <=> (2S,4S)-4-Hydroxy-2,3,4,5-tetrahydrodipicolinate + H2O (R10147, EC 4.3.3.7). Catalysed by 4-hydroxy-tetrahydrodipicolinate synthase: dapA3 (HCH_06020), dapA2 (HCH_04906), dapA1 (HCH_03163).
(2S,4S)-4-Hydroxy-2,3,4,5-tetrahydrodipicolinate => 2,3,4,5-Tetrahydrodipicolinate. 2,3,4,5-Tetrahydrodipicolinate + NAD+ + H2O <=> (2S,4S)-4-Hydroxy-2,3,4,5-tetrahydrodipicolinate + NADH + H+ (R04198, EC 1.17.1.8). Catalysed by 4-hydroxy-tetrahydrodipicolinate reductase: dapB (HCH_01226).
(2S,4S)-4-Hydroxy-2,3,4,5-tetrahydrodipicolinate => 2,3,4,5-Tetrahydrodipicolinate. 2,3,4,5-Tetrahydrodipicolinate + NADP+ + H2O <=> (2S,4S)-4-Hydroxy-2,3,4,5-tetrahydrodipicolinate + NADPH + H+ (R04199, EC 1.17.1.8). Catalysed by 4-hydroxy-tetrahydrodipicolinate reductase: dapB.
L-Tyrosine + 4-Hydroxyphenylglyoxylate => L-4-Hydroxyphenylglycine + 3-(4-Hydroxyphenyl)pyruvate. 4-Hydroxyphenylglyoxylate + L-Tyrosine <=> L-4-Hydroxyphenylglycine + 3-(4-Hydroxyphenyl)pyruvate (R06626, EC 2.6.1.103). Catalysed by (S)-3,5-dihydroxyphenylglycine transaminase: HCH_01676.
(S)-4-Hydroxymandelate => 4-Hydroxyphenylglyoxylate. (S)-4-Hydroxymandelate + Oxygen <=> 4-Hydroxyphenylglyoxylate + Hydrogen peroxide (R06633, EC 1.1.3.46). Catalysed by 4-hydroxymandelate oxidase: HCH_01681.

## Other genes on the map
asd (HCH_02431): aspartate-semialdehyde dehydrogenase [K00133; EC 1.2.1.11]

Name of this pathway: Monobactam biosynthesis - Hahella chejuensis
KEGG pathway hch00261
Class: Metabolism > Biosynthesis of other secondary metabolites
